One subsystem of EMBL GEMs Eubacterium nodatum ATCC 33099, a genome-scale metabolic model of Eubacterium nodatum ATCC 33099: 38 reactions and 21 genes.
The model file names no subsystems; reactions are grouped by the subsystem or pathway that their identifiers have in BiGG, VMH, KEGG or MetaCyc, so a group may be only a fragment of its pathway.

- H+ [extracellular space] + 2-Phosphoglycolate [extracellular space] <-> 2-Phosphoglycolate [cytosol] + H+ [cytosol]. 2 Phosphoglycolate transport inout via proton symport, no gene assigned.
- 5-Methylthio-D-ribose [extracellular space] + H+ [extracellular space] <-> 5-Methylthio-D-ribose [cytosol] + H+ [cytosol]. 5 Methylthio D ribose transport inout via proton symport, no gene assigned.
- Adenosine [extracellular space] + H+ [extracellular space] -> Adenosine [cytosol] + H+ [cytosol]. Adenosine transport in via proton symport, no gene assigned.
- ATP [cytosol] + H2O [cytosol] + L-Arabinose [extracellular space] -> ADP [cytosol] + L-Arabinose [cytosol] + H+ [cytosol] + Phosphate [cytosol]. L-arabinose transport via ABC system (EC 3.6.3.17), no gene assigned.
- ATP [cytosol] + Calcium [cytosol] + H2O [cytosol] -> ADP [cytosol] + H+ [cytosol] + Phosphate [cytosol] + Calcium [extracellular space]. Calcium efflux  via ABC system (EC 3.6.3, 3.6.3.8), encoded by WP_034821236.1.
- ATP [cytosol] + Cadmium [cytosol] + H2O [cytosol] -> ADP [cytosol] + H+ [cytosol] + Phosphate [cytosol] + Cadmium [extracellular space]. Cadmium transport out via ABC system (EC 3.6.3.46), encoded by WP_034820101.1 or WP_034821284.1.
- Cadmium [cytosol] + H+ [extracellular space] + Potassium [extracellular space] -> H+ [cytosol] + Potassium [cytosol] + Cadmium [extracellular space]. Cadminum transport out via antiport, encoded by WP_034822011.1.
- ATP [cytosol] + H2O [cytosol] + Co2+ [extracellular space] -> ADP [cytosol] + Co2+ [cytosol] + H+ [cytosol] + Phosphate [cytosol]. Cobalt transport via ABC system, encoded by WP_034820114.1 and WP_034820115.1 and WP_034820118.1.
- D-Alanine [extracellular space] + H+ [extracellular space] <-> D-Alanine [cytosol] + H+ [cytosol]. D-alanine transport via proton symport, encoded by WP_034821429.1.
- Dodecanoate (n-C12:0) [periplasm] + H+ [periplasm] -> Dodecanoate (n-C12:0) [cytosol] + H+ [cytosol]. Dodecanoate transport via proton symport, no gene assigned.
- ATP [cytosol] + H2O [cytosol] + Cys-Gly [extracellular space] -> ADP [cytosol] + Cys-Gly [cytosol] + H+ [cytosol] + Phosphate [cytosol]. Dipeptide transport via ABC system  cgly, no gene assigned.
- H+ [extracellular space] + D-Serine [extracellular space] <-> H+ [cytosol] + D-Serine [cytosol]. D-serine transport via proton symport, encoded by WP_034821429.1.
- ATP [cytosol] + H2O [cytosol] + Fe2+ [extracellular space] -> ADP [cytosol] + Fe2+ [cytosol] + H+ [cytosol] + Phosphate [cytosol]. Iron (II) transport via ABC system, encoded by WP_034820104.1 or WP_034821177.1 or (WP_034820104.1 and WP_034820106.1).
- Phosphoenolpyruvate [cytosol] + Galactitol [extracellular space] -> Galactitol 1-phosphate [cytosol] + Pyruvate [cytosol]. Galactitol transport via PEP:Pyr PTS, no gene assigned.
- L-Glutamate [extracellular space] + H+ [extracellular space] <-> L-Glutamate [cytosol] + H+ [cytosol]. L glutamate transport via proton symport  reversible, no gene assigned.
- Glycogen [extracellular space] -> Glycogen [cytosol]. Glycogen transport in, no gene assigned.
- H+ [periplasm] + Hexadecanoate (n-C16:0) [periplasm] -> H+ [cytosol] + Hexadecanoate (n-C16:0) [cytosol]. Hexadecanoate transport via proton symport, no gene assigned.
- ATP [cytosol] + H2O [cytosol] + L-Histidine [extracellular space] -> ADP [cytosol] + H+ [cytosol] + L-Histidine [cytosol] + Phosphate [cytosol]. L-histidine transport via ABC system (EC 3.6.3.21), no gene assigned.
- Indole 3 acetaldehyde [cytosol] <-> Indole 3 acetaldehyde [extracellular space]. Indoleacetaldehyde transport  extracellular, no gene assigned.
- H+ [extracellular space] + L-Isoleucine [extracellular space] <-> H+ [cytosol] + L-Isoleucine [cytosol]. L isoleucine reversible transport via proton symport, encoded by WP_051404027.1.
- H+ [extracellular space] + L-Leucine [extracellular space] <-> H+ [cytosol] + L-Leucine [cytosol]. L leucine reversible transport via proton symport, encoded by WP_051404027.1.
- L-Lactate [cytosol] + Sodium [cytosol] + 2 H+ [extracellular space] + L-Malate [extracellular space] -> 2 H+ [cytosol] + L-Malate [cytosol] + L-Lactate [extracellular space] + Sodium [extracellular space]. Malate HNa lactate antiporter, encoded by WP_034821334.1.
- H+ [extracellular space] + D-Mannose 1-phosphate [extracellular space] <-> H+ [cytosol] + D-Mannose 1-phosphate [cytosol]. MAN1P transport inout via proton symport, no gene assigned.
- H+ [extracellular space] + D-Mannose 6-phosphate [extracellular space] <-> H+ [cytosol] + D-Mannose 6-phosphate [cytosol]. MAN6P transport inout via proton symport, no gene assigned.
- ATP [cytosol] + H2O [cytosol] + L-Methionine [extracellular space] -> ADP [cytosol] + H+ [cytosol] + L-Methionine [cytosol] + Phosphate [cytosol]. L-methionine transport via ABC system, no gene assigned.
- Magnesium [extracellular space] -> Magnesium [cytosol]. Magnesium transport in/out via permease (no H+), encoded by WP_051404026.1.
- H+ [extracellular space] + Nitrate [extracellular space] -> H+ [cytosol] + Nitrate [cytosol]. Nitrate transport in via proton symport, no gene assigned.
- H+ [periplasm] + Octadecenoate (n-C18:1) [periplasm] -> H+ [cytosol] + Octadecenoate (n-C18:1) [cytosol]. Octadecenoate transport via proton symport, no gene assigned.
- H+ [extracellular space] + Oxalate [extracellular space] -> H+ [cytosol] + Oxalate [cytosol]. Oxalate transport in via proton symport, no gene assigned.
- 3 Sodium [extracellular space] + Phosphate [extracellular space] -> 3 Sodium [cytosol] + Phosphate [cytosol]. Phosphate transport in/out via three Na+ symporter, encoded by WP_034819242.1.
- H+ [extracellular space] + Riboflavin [extracellular space] -> H+ [cytosol] + Riboflavin [cytosol]. Riboflavin transport in via proton symport, encoded by WP_034819882.1.
- ATP [cytosol] + H2O [cytosol] + Spermidine [extracellular space] -> ADP [cytosol] + H+ [cytosol] + Phosphate [cytosol] + Spermidine [cytosol]. Spermidine transport via ABC system (EC 3.6.3.31), encoded by WP_034819918.1 and WP_034819921.1 and WP_034819924.1 and WP_051404034.1.
- Sulfur [extracellular space] <-> Sulfur [cytosol]. Sulfur diffusion, spontaneous (no gene).
- H+ [extracellular space] + L-Tryptophan [extracellular space] <-> H+ [cytosol] + L-Tryptophan [cytosol]. L tryptophan reversible transport via proton symport, no gene assigned.
- H+ [periplasm] + Tetradecanoate (n-C14:0) [periplasm] -> H+ [cytosol] + Tetradecanoate (n-C14:0) [cytosol]. Tetradecanoate transport via proton symport, no gene assigned.
- H+ [extracellular space] + Uracil [extracellular space] -> H+ [cytosol] + Uracil [cytosol]. Uracil transport in via proton symport, encoded by WP_034821965.1.
- H+ [extracellular space] + L-Valine [extracellular space] <-> H+ [cytosol] + L-Valine [cytosol]. L valine reversible transport via proton symport, encoded by WP_051404027.1.
- Zinc [cytosol] + H+ [extracellular space] + Potassium [extracellular space] -> H+ [cytosol] + Potassium [cytosol] + Zinc [extracellular space]. Zinc transport out via antiport, encoded by WP_034822011.1.

Genes: WP_034821236.1, WP_034820101.1, WP_034821284.1, WP_034822011.1, WP_034820114.1, WP_034820115.1, WP_034820118.1, WP_034821429.1, WP_034820104.1, WP_034821177.1, WP_034820106.1, WP_051404027.1, WP_034821334.1, WP_051404026.1, WP_034819242.1, WP_034819882.1, WP_034819918.1, WP_034819921.1, WP_034819924.1, WP_051404034.1, WP_034821965.1

Subsystem: Transport